A KEGG organism pathway
Organism: Pseudomonas viciae (Prokaryotes > Bacteria > other Gammaproteobacteria > Pseudomonas)
Genes are placed on KEGG's reference pathway by orthology. The organism may not use every step.

[Reactions]
  Trinitrotoluene => 4-Hydroxylamino-2,6-dinitrotoluene. Trinitrotoluene + 2 NADPH + 2 H+ <=> 4-Hydroxylamino-2,6-dinitrotoluene + 2 NADP+ + H2O (R08014, EC 1.-.-.-). Catalysed by N-ethylmaleimide reductase: EPZ47_11445, EPZ47_13250, EPZ47_17410.
  Trinitrotoluene => 4-Hydroxylamino-2,6-dinitrotoluene. Trinitrotoluene + 2 NADH + 2 H+ <=> 4-Hydroxylamino-2,6-dinitrotoluene + 2 NAD+ + H2O (R08017, EC 1.-.-.-). Catalysed by N-ethylmaleimide reductase: EPZ47_11445, EPZ47_13250, EPZ47_17410.
  Trinitrotoluene => 2-Hydroxylamino-4,6-dinitrotoluene. Trinitrotoluene + 2 NADH + 2 H+ <=> 2-Hydroxylamino-4,6-dinitrotoluene + 2 NAD+ + H2O (R08042, EC 1.-.-.-). Catalysed by N-ethylmaleimide reductase: EPZ47_11445, EPZ47_13250, EPZ47_17410.

[Compounds on the reference map, across all species]
4-Cresol; (S)-Methylmalonate semialdehyde; 2,4-Dinitrotoluene; 2,4-Diaminotoluene; Trinitrotoluene; 4-Hydroxylamino-2,6-dinitrotoluene; 2-Hydroxylamino-4,6-dinitrotoluene; 4-Amino-2,6-dinitrotoluene; 2-Amino-4,6-dinitrotoluene; 2,4-Diamino-6-nitrotoluene; 2,6-Diamino-4-nitrotoluene; 2-Amino-4-nitrotoluene; 2,4-Diamino-6-hydroxylaminotoluene; 2,4,6-Triaminotoluene; 2,4,6-Trihydroxytoluene; 2,4-Dihydroxylamino-6-nitrotoluene; 4-Amino-2-hydroxylamino-6-nitrotoluene; 4,4',6,6'-Tetranitro-2,2'-azoxytoluene; 2,4',6,6'-Tetranitro-2',4-azoxytoluene; 2,2',6,6'-Tetranitro-4,4'-azoxytoluene; 2-Amino-5-hydroxyl-4-hydroxylamino-6-nitrotoluene; 4-Acetamido-2-amino-6-nitrotoluene; 4-Methyl-5-nitrocatechol; 2-Hydroxy-5-methylquinone; 2,4,5-Trihydroxytoluene; cis,cis-2,4-Dihydroxy-5-methyl-6-oxo-2,4-hexadienoate; 4-Amino-2-nitrotoluene

Name of this pathway: Nitrotoluene degradation - Pseudomonas viciae
KEGG pathway pvk00633
Class: Metabolism > Xenobiotics biodegradation and metabolism

[Related pathways]
  Valine, leucine and isoleucine degradation
